One subsystem of Fusarium_fujikuroi_gca_900096505.version_1-O--86.3471133838301 (zoey-rw/soil_microbe_GEMs), a genome-scale metabolic model of Fusarium fujikuroi: 10 reactions and 8 genes.
The model file names no subsystems; reactions are grouped by the subsystem or pathway that their identifiers have in BiGG, VMH, KEGG or MetaCyc, so a group may be only a fragment of its pathway.

reaction | equation | compartment | EC | gene rule | PMID
choline dehydrogenase (1.1.1.1) | choline + NAD(1-) <-> betaine aldehyde + H+ + NADH(2-) | cytosol | 1.1.1.1 | SCV37297 | -
D-Glycerate:NAD+ 2-oxidoreductase (1.1.1.29) | D-glycerate + NAD(1-) <-> H+ + 3-hydroxypyruvate + NADH(2-) | cytosol | 1.1.1.29 | SCV57356 or SCV33092 or SCV36735 | -
L-Serine:pyruvate aminotransferase (2.6.1.51) | pyruvate + L-serine zwitterion <-> L-alanine zwitterion + 3-hydroxypyruvate | cytosol | 2.6.1.51 | SCV56962 | -
3-Phospho-D-glycerate:NAD+ 2-oxidoreductase (1.1.1.95) | 3-phosphonato-D-glycerate(3-) + NAD(1-) -> 3-phosphonatooxypyruvate(3-) + H+ + NADH(2-) | cytosol | 1.1.1.95 | SCV46317 | -
3-Phosphoserine:2-oxoglutarate aminotransferase (2.6.1.52) | 3-phosphonatooxypyruvate(3-) + L-glutamate -> 2-oxoglutarate + O-phosphonato-L-serine | cytosol | 2.6.1.52 | SCV55028 | -
Glycine:2-oxoglutarate aminotransferase (2.6.1.4) | L-glutamate + glyoxylate <-> 2-oxoglutarate + glycine zwitterion | cytosol | 2.6.1.4 | - | -
S-Adenosyl-L-methionine:glycine N-methyltransferase (2.1.1.20) | S-adenosyl-L-methionine zwitterion + glycine zwitterion <-> S-adenosyl-L-homocysteine zwitterion + 2 H+ + sarcosine zwitterion | cytosol | 2.1.1.20 | - | -
5.10-Methylenetetrahydrofolate:glycine hydroxymethyltransferase (2.1.2.1) | L-serine zwitterion + (6S)-5,6,7,8-tetrahydrofolate <-> glycine zwitterion + H2O + (6R)-5,10-methylenetetrahydrofolate(2-) | cytosol | 2.1.2.1 | SCV30256 | -
Trimethylaminoacetate:L-homosysteine S-methyltransferase (2.1.1.5) | glycine betaine + L-homocysteine zwitterion <-> N,N-dimethylglycine zwitterion + L-methionine zwitterion | cytosol | 2.1.1.5 | - | -
5.10-Methylenetetrahydrofolate:glycine hydroxymethyltransferase (2.1.2.1) | L-serine zwitterion + (6S)-5,6,7,8-tetrahydrofolate <-> glycine zwitterion + H2O + (6R)-5,10-methylenetetrahydrofolate(2-) | mitochondrion | 2.1.2.1 | SCV30256 | -

Genes: SCV37297, SCV57356, SCV33092, SCV36735, SCV46317, SCV30256, SCV56962, SCV55028

Subsystem: Glycine, serine and threonine metabolism